Pathway: Degradation of flavonoids - Kineothrix sp. MB12-C1
KEGG pathway kib00946
Organism: Kineothrix sp. MB12-C1 (Prokaryotes > Bacteria > Clostridia > Kineothrix)
Derived from the reference map by orthology, which does not show that the pathway is active here.
Only part of this genome's gene assignments is listed here.
Class: Metabolism > Biosynthesis of other secondary metabolites

Reactions:
- Daidzin => Daidzein. Daidzin + H2O <=> Daidzein + beta-D-Glucose (R13051, EC 3.2.1.21). Catalysed by beta-glucosidase: RBB56_02185, RBB56_07370, RBB56_07375, RBB56_07385, RBB56_09450, RBB56_17460; beta-glucosidase: RBB56_04120, RBB56_11785.
- Genistin => Genistein. Genistin + H2O <=> Genistein + beta-D-Glucose (R13052, EC 3.2.1.21). Catalysed by beta-glucosidase: RBB56_02185, RBB56_07370, RBB56_07375, RBB56_07385, RBB56_09450, RBB56_17460; beta-glucosidase: RBB56_04120, RBB56_11785.
- Isoquercitrin => Quercetin. Isoquercitrin + H2O <=> Quercetin + beta-D-Glucose (R13065, EC 3.2.1.21). Catalysed by beta-glucosidase: RBB56_02185, RBB56_07370, RBB56_07375, RBB56_07385, RBB56_09450, RBB56_17460; beta-glucosidase: RBB56_04120, RBB56_11785.
- Naringenin 7-O-beta-D-glucoside => Naringenin. Naringenin 7-O-beta-D-glucoside + H2O <=> Naringenin + beta-D-Glucose (R13081, EC 3.2.1.21). Catalysed by beta-glucosidase: RBB56_02185, RBB56_07370, RBB56_07375, RBB56_07385, RBB56_09450, RBB56_17460; beta-glucosidase: RBB56_04120, RBB56_11785.
